Organism: Duganella radicis. Proteins placed by automatic annotation (unreviewed entries).

Other members. Genes: GM676_02120 (A0A6L6PBD4)

Pathway: 3-chlorocatechol degradation (aromatic compound metabolism) in Duganella radicis.
